One subsystem of EMBL GEMs Erwinia billingiae Eb661, a genome-scale metabolic model of Erwinia billingiae Eb661: 4 reactions and 4 genes.
The model file names no subsystems; reactions are grouped by the subsystem or pathway that their identifiers have in BiGG, VMH, KEGG or MetaCyc, so a group may be only a fragment of its pathway.

- Reduced FMN + O2 + Taurine -> Aminoacetaldehyde + FMN + H+ + H2O + Sulfite in the cytosol. FMNH2 dependent monooxygenase, encoded by ssuD [WP_013201551_1].
- Aminoacetaldehyde + H2O + NAD+ -> Glycine + 2 H+ + NADH in the cytosol. Aminoacetaldehyde oxidation, encoded by EBC_RS18955 [WP_013203469_1].
- 5 H+ + 3 NADPH + Sulfite -> 3 H2O + Hydrogen sulfide + 3 NADP+ in the cytosol. Sulfite reductase (NADPH2) (EC 1.8.1.2), encoded by cysI [WP_013203553_1] and cysJ [WP_013203554_1].
- 3 H2O + 3 NADP+ + Methanethiol <-> 4 H+ + Methanesulfonate + 3 NADPH in the cytosol. Metanesulfonate reductase  NADPH2 (EC 1.8.2.2), no gene assigned.

Subsystem: Sulfur metabolism